A KEGG organism pathway
Organism: Methanogenium sp. S4BF (Prokaryotes > Archaea > Methanobacteriota > Methanogenium)
Projected from a reference pathway through KEGG orthologs, so not all of it need apply to this organism.

Reactions
* 3'-Phosphoadenylyl sulfate => Sulfite. Thioredoxin + 3'-Phosphoadenylyl sulfate <=> Thioredoxin disulfide + Sulfite + Adenosine 3',5'-bisphosphate (R02021, EC 1.8.4.8). Catalysed by phosphoadenosine phosphosulfate reductase: L1S32_02010, L1S32_03190.

Other genes on the map
* L1S32_06450: ABC transporter substrate-binding protein [K15553]
* L1S32_06455: ABC transporter permease [K15554]
* L1S32_06460: ABC transporter ATP-binding protein [K15555; EC 7.6.2.14]

This pathway is Sulfur metabolism - Methanogenium sp. S4BF.
KEGG pathway mesb00920
Class: Metabolism > Energy metabolism
